Organism: Homo sapiens

Predicted complexes listed under this subunit:
[this subunit], ACOT1 [hu.MAP]
[this subunit], TFAP2D, TFAP2B, TMOD2 [hu.MAP3]
[this subunit], TFAP2D, TFAP2B, TFAP2C [hu.MAP3]
[this subunit], TFAP2D, TFAP2B, TFAP2C, TMOD2 [hu.MAP3]

Subunit: TFAP2A